Adenosylcobalamin biosynthesis in Frigidibacter albus

Class: Cofactor biosynthesis. Proteins placed by automatic annotation (unreviewed entries).

Sub-pathway: adenosylcobalamin from cob(II)yrinate a,c-diamide
Step 2 of 7: corrinoid adenosyltransferase (EC 2.5.1.17). Genes: GS660_02500 (A0A6L8VCB8)
  2 cob(II)alamin + reduced [electron-transfer flavoprotein] + 2 ATP = 2 adenosylcob(III)alamin + 2 triphosphate + oxidized [electron-transfer flavoprotein] + 3 H(+) [RHEA:28671]
  2 cob(II)yrinate a,c diamide + reduced [electron-transfer flavoprotein] + 2 ATP = 2 adenosylcob(III)yrinate a,c-diamide + 2 triphosphate + oxidized [electron-transfer flavoprotein] + 3 H(+) [RHEA:11528]
